Vesicle trafficking > post-Golgi trafficking > vesicle tethering > TRAPP-III-complex-specific components > component TRAPPC8/TRS85
Sorghum bicolor, MapMan bin assignment (PLAZA 5.0)

Identifier: 22.3.4.7.1
Parent bin: Vesicle trafficking > post-Golgi trafficking > vesicle tethering > TRAPP-III-complex-specific components

Genes assigned to this bin (1):
- LOC8084140 (trafficking protein particle complex subunit 8)
